Molybdopterin biosynthesis in Methyloceanibacter caenitepidi

Class: Cofactor biosynthesis. Proteins placed by automatic annotation (unreviewed entries).

Member: molybdopterin synthase (EC 2.8.1.12). Genes: GL4_2682 (A0A0A8K5P1)
  2 [molybdopterin-synthase sulfur-carrier protein]-C-terminal-Gly-aminoethanethioate + cyclic pyranopterin phosphate + H2O = molybdopterin + 2 [molybdopterin-synthase sulfur-carrier protein]-C-terminal Gly-Gly + 2 H(+) [RHEA:26333]
Member: molybdopterin molybdotransferase (EC 2.10.1.1). Genes: GL4_2107 (A0A0A8K3R3), GL4_3217 (A0A0A8K6S2)
  adenylyl-molybdopterin + molybdate = Mo-molybdopterin + AMP + H(+) [RHEA:35047]
Member: GTP 3',8-cyclase (EC 4.1.99.22). Genes: moaA (GL4_0824, A0A0A8K0F6)
  GTP + AH2 + S-adenosyl-L-methionine = (8S)-3',8-cyclo-7,8-dihydroguanosine 5'-triphosphate + 5'-deoxyadenosine + L-methionine + A + H(+) [RHEA:49576]
Member: cyclic pyranopterin monophosphate synthase (EC 4.6.1.17). Genes: moaC (GL4_2108, A0A0A8K436)
  (8S)-3',8-cyclo-7,8-dihydroguanosine 5'-triphosphate = cyclic pyranopterin phosphate + diphosphate [RHEA:49580]
Other members. Genes: GL4_1029 (A0A0A8K3B8)
